A KEGG organism pathway
Organism: Tenericutes bacterium MZ-XQ (Prokaryotes > Bacteria > Mycoplasmatota > unclassified Tenericutes)
Projected from a reference pathway through KEGG orthologs, so not all of it need apply to this organism.

Reactions:
D-Ornithine <=> (2R,4S)-2,4-Diaminopentanoate (R02461, EC 5.4.3.5). Catalysed by D-ornithine 4,5-aminomutase subunit beta: BK011_05580; D-ornithine 4,5-aminomutase subunit alpha: BK011_05585.
(2R,4S)-2,4-Diaminopentanoate <=> 2-Amino-4-oxopentanoic acid. (2R,4S)-2,4-Diaminopentanoate + H2O + NAD+ <=> 2-Amino-4-oxopentanoic acid + Ammonia + NADH + H+ (R04200, EC 1.4.1.12, 1.4.1.26). Catalysed by 2,4-diaminopentanoate dehydrogenase: BK011_05600.
(2R,4S)-2,4-Diaminopentanoate <=> 2-Amino-4-oxopentanoic acid. (2R,4S)-2,4-Diaminopentanoate + NADP+ + H2O <=> 2-Amino-4-oxopentanoic acid + NADPH + Ammonia + H+ (R04201, EC 1.4.1.12). Catalysed by 2,4-diaminopentanoate dehydrogenase: BK011_05600.
L-Alanine <=> D-Alanine (R00401, EC 5.1.1.1). Catalysed by alanine racemase: BK011_05565.
L-Ornithine <=> D-Ornithine (R00672, EC 5.1.1.12). Catalysed by ornithine racemase: BK011_05570.
D-Proline => 5-Aminopentanoate. 5-Aminopentanoate <=> D-Proline (R02825, EC 1.4.1.12). Catalysed by 2,4-diaminopentanoate dehydrogenase: BK011_05600.
D-Lysine <=> (2R,5S)-2,5-Diaminohexanoate (R02852, EC 5.4.3.3). Catalysed by beta-lysine 5,6-aminomutase alpha subunit: BK011_00655; beta-lysine 5,6-aminomutase beta subunit: BK011_00660.
(2R,5S)-2,5-Diaminohexanoate => 2-Amino-5-oxohexanoate. (2R,5S)-2,5-Diaminohexanoate + H2O + NAD+ <=> 2-Amino-5-oxohexanoate + Ammonia + NADH + H+ (R04687, EC 1.4.1.12). Catalysed by 2,4-diaminopentanoate dehydrogenase: BK011_05600.
(2R,5S)-2,5-Diaminohexanoate => 2-Amino-5-oxohexanoate. (2R,5S)-2,5-Diaminohexanoate + H2O + NADP+ <=> 2-Amino-5-oxohexanoate + Ammonia + NADPH + H+ (R04688, EC 1.4.1.12). Catalysed by 2,4-diaminopentanoate dehydrogenase: BK011_05600.

Name of this pathway: D-Amino acid metabolism - Tenericutes bacterium MZ-XQ
KEGG pathway tbz00470
Class: Metabolism > Metabolism of other amino acids
